One subsystem of Gut microbiome atlas model msp_0666, a genome-scale metabolic model of unclassified Coriobacteriia (metagenomic species pangenome msp_0666): 5 reactions.
The model file names no subsystems; reactions are grouped by the subsystem or pathway that their identifiers have in BiGG, VMH, KEGG or MetaCyc, so a group may be only a fragment of its pathway.

- UDP-glucose <=> UDP-galactose in the cytosol. UDPglucose 4-epimerase (EC 5.1.3.2), no gene assigned.
- UDP-galactose <=> UDP-D-galacto-1,4-furanose in the cytosol. UDP-D-galactopyranose furanomutase (EC 5.4.99.9), no gene assigned.
- UDP-glucose + D-Galactose 1-phosphate <=> UDP-galactose + Glucose-1-phosphate in the cytosol. UDPglucose:alpha-D-galactose-1-phosphate uridylyltransferase (EC 2.7.7.12), no gene assigned.
- ATP + Galactose => ADP + D-Galactose 1-phosphate in the cytosol. ATP:D-galactose 1-phosphotransferase (EC 2.7.1.6), no gene assigned.
- ATP + 2-Dehydro-3-deoxy-D-galactonate => ADP + 2-Dehydro-3-deoxy-D-galactonate 6-phosphate in the cytosol. ATP:2-dehydro-3-deoxy-galactonokinase (EC 2.7.1.58), no gene assigned.

Subsystem: Galactose metabolism